Organism: Dioscorea dumetorum
Source: MapMan bin assignment (PLAZA 5.0)

C-24 methyltransferase (9):
DDU801G0372 DDU893G0005 DDU067G0008 DDU421G0028 DDU801G0428 DDU369G0007 DDU273G0314 DDU369G0006 DDU801G0137

Obtusifoliol 14-alpha demethylase (4):
DDU606G0064, DDU606G0082, DDU609G0003, DDU609G0015

Delta8-delta7 isomerase (3):
DDU049G0387, DDU606G0083, DDU828G0017

C-5 desaturase (2):
DDU512G0259, DDU774G0013

Delta7 reductase (2):
DDU500G0278, DDU197G0001

Delta24 reductase (3):
DDU002G0497, DDU335G0028, DDU689G0079

Cyclopropylsterol isomerase (3):
DDU733G0019 DDU733G0021 DDU739G0206

C-22 desaturase (2):
DDU314G0363 DDU879G0440

MapMan bin: Lipid metabolism > phytosterol biosynthesis > plant sterol pathway
Identifier: 5.5.1
Parent bin: Lipid metabolism > phytosterol biosynthesis
Child terms with annotated genes: Lipid metabolism > phytosterol biosynthesis > plant sterol pathway > sterol C-24 methyltransferase (9); Lipid metabolism > phytosterol biosynthesis > plant sterol pathway > obtusifoliol 14-alpha demethylase (4); Lipid metabolism > phytosterol biosynthesis > plant sterol pathway > sterol delta8-delta7 isomerase (3); Lipid metabolism > phytosterol biosynthesis > plant sterol pathway > delta7-sterol C-5 desaturase (2); Lipid metabolism > phytosterol biosynthesis > plant sterol pathway > sterol delta7 reductase (2); Lipid metabolism > phytosterol biosynthesis > plant sterol pathway > sterol delta24 reductase (3); Lipid metabolism > phytosterol biosynthesis > plant sterol pathway > cyclopropylsterol isomerase (CPI) (3); Lipid metabolism > phytosterol biosynthesis > plant sterol pathway > sterol C-22 desaturase (2)
